L-tryptophan biosynthesis

Organism: Chlamydomonas reinhardtii
Source: ChlamyCyc 9.0 (computationally predicted pathway/genome database)

Identifier: TRPSYN-PWY
Pathway class: L-tryptophan Biosynthesis
Linked pathways: L-glutamine -> L-glutamine biosynthesis I; L-serine -> L-serine biosynthesis I; chorismate -> chorismate biosynthesis I
Evidence: computational

Summary:
Supporting evidence for this pathway in Chlamydomonas reinhardtii: This pathway is on the list of Common Viridiplantae Pathways (CVP) generated for the COMET project, which includes pathways that are thought to be present in all or most Viridiplantae species including algae. All UPP pathways are automatically imported into databases regardless of Pathologic predictions.

Summary from MetaCyc:

Tryptophan biosynthesis in microbes involves five enzymes, encoded by 7 genes. The genes (trpA,B,C,D,E,F) are usually arranged in a single cluster [PMID 2679363], and form an operon whose transcription is negatively regulated by tryptophan [PMID 7007895]. Additional regulation mechanisms exist at the translational and post-translational levels, presumably because tryptophan synthesis is very expensive (78 mol ATP for each mol of tryptophan produced). In addition, hyperthermophilic organisms usually have an additional gene, trpB2, which is located outside of the tryptophan operon. This gene encodes an additional enzyme which is similar to a subunit of tryptophan synthase.

The two last steps in this pathway are catalyzed by a single enzyme, tryptophan synthase, which is composed of two α and two β subunits (E.C. reaction 4.2.1.20). However, it has been shown that each of the subunits is responsible for catalyzing an individual step, and is able to catalyze that step on its own. Thus, the activity of tryptophan synthase was divided into two individual steps in the pathway, each catalyzed by the corresponding subunit.

Reaction steps:
1. chorismate + L-glutamine <=> H+ + anthranilate + L-glutamate + pyruvate (EC 4.1.3.27; ANTHRANSYN-RXN)
   enzyme: anthranilate synthase, encoded by Cre14.g620300, Cre06.g306601; evidence: computational
2. anthranilate + 5-phospho-α-D-ribose 1-diphosphate <=> N-(5-phosphoribosyl)-anthranilate + diphosphate (EC 2.4.2.18; PRTRANS-RXN)
   enzyme: anthranilate phosphoribosyl transferase, encoded by Cre10.g429150; evidence: computational
3. N-(5-phosphoribosyl)-anthranilate => 1-(2-carboxyphenylamino)-1-deoxy-D-ribulose 5-phosphate (EC 5.3.1.24; PRAISOM-RXN)
   enzyme: phosphoribosylanthranilate isomerase, encoded by Cre12.g519000; evidence: computational
4. H+ + 1-(2-carboxyphenylamino)-1-deoxy-D-ribulose 5-phosphate => (1S,2R)-1-C-(indol-3-yl)glycerol 3-phosphate + CO2 + H2O (EC 4.1.1.48; IGPSYN-RXN)
   enzyme: indole-3-glycerol phosphate synthase, encoded by Cre13.g575800, Cre13.g602350; evidence: computational
5. (1S,2R)-1-C-(indol-3-yl)glycerol 3-phosphate <=> indole + D-glyceraldehyde 3-phosphate (EC 4.1.2.8; RXN0-2381)
   enzyme: indoleglycerol phosphate aldolase, encoded by Cre03.g161400, Cre12.g528700; evidence: computational
6. indole + L-serine => L-tryptophan + H2O (EC 4.2.1.122; RXN0-2382)
   enzyme: tryptophan synthase, encoded by Cre03.g161400, Cre12.g528700; evidence: computational

Genes (8): Cre14.g620300, Cre06.g306601, Cre10.g429150, Cre12.g519000, Cre13.g575800, Cre13.g602350, Cre03.g161400, Cre12.g528700
